One subsystem of Gut microbiome atlas model msp_0117, a genome-scale metabolic model of Butyricimonas sp. Marseille-P4593 (metagenomic species pangenome msp_0117): 36 reactions.
The model file names no subsystems; reactions are grouped by the subsystem or pathway that their identifiers have in BiGG, VMH, KEGG or MetaCyc, so a group may be only a fragment of its pathway.

1. Cytidine-5'-monophosphate phosphoribo(deoxyribo)hydrolase, EC 3.2.2.10
   H2O + CMP <=> ribose-5-phosphate + Cytosine  (cytosol)

2. ATP:CMP phosphotransferase, EC 2.7.4.14
   ATP + CMP <=> ADP + CDP  (cytosol)

3. ATP:cytidine 5'-phosphotransferase, EC 2.7.1.48
   ATP + Cytidine => ADP + CMP  (cytosol)

4. UTP:cytidine 5'-phosphotransferase, EC 2.7.1.48
   UTP + Cytidine => UDP + CMP  (cytosol)

5. GTP:cytidine 5'-phosphotransferase, EC 2.7.1.48
   GTP + Cytidine => GDP + CMP  (cytosol)

6. UTP:ammonia ligase(ADP-forming), EC 6.3.4.2
   ATP + NH3 + UTP <=> ADP + Phosphate + CTP + 2 H+  (cytosol)

7. UTP:ammonia ligase(ADP-forming), EC 6.3.4.2
   H2O + ATP + L-Glutamine + UTP => ADP + Phosphate + L-Glutamate + CTP + 2 H+  (cytosol)

8. Carbon-dioxide:L-glutamine amido-ligase (ADP-forming,, EC 6.3.5.5
   H2O + 2 ATP + L-Glutamine + H2CO3 => 2 ADP + Phosphate + L-Glutamate + H+ + Carbamoylphosphate  (cytosol)

9. Carbamoyl-phosphate:L-aspartate carbamoyltransferase, EC 2.1.3.2
   L-Aspartate + Carbamoylphosphate => Phosphate + 2 H+ + N-Carbamoyl-L-aspartate  (cytosol)

10. (S)-Dihydroorotate amidohydrolase, EC 3.5.2.3
   H2O + S-Dihydroorotate <=> H+ + N-Carbamoyl-L-aspartate  (cytosol)

11. ITP:cytidine 5'-phosphotransferase, EC 2.7.1.48
   ITP + Cytidine => CMP + IDP  (cytosol)

12. Cytidine aminohydrolase, EC 3.5.4.5
   H2O + H+ + Cytidine => NH3 + Uridine  (cytosol)

13. ATP:uridine 5'-phosphotransferase, EC 2.7.1.48
   ATP + Uridine => ADP + UMP  (cytosol)

14. ATP:nucleoside-phosphate phosphotransferase, EC 2.7.4.4, 2.7.4.14, 2.7.4.22, 2.7.4.-
   ATP + UMP <=> ADP + UDP  (cytosol)

15. Orotidine-5'-phosphate carboxy-lyase, EC 4.1.1.23
   H+ + Orotidylic acid <=> CO2 + UMP  (cytosol)

16. UTP:uridine 5'-phosphotransferase, EC 2.7.1.48
   UTP + Uridine => UDP + UMP  (cytosol)

17. GTP:uridine 5'-phosphotransferase, EC 2.7.1.48
   GTP + Uridine => GDP + UMP  (cytosol)

18. ITP:uridine 5'-phosphotransferase, EC 2.7.1.48
   ITP + Uridine => IDP + UMP  (cytosol)

19. Uridine:orthophosphate ribosyltransferase, EC 2.4.2.2, 2.4.2.3
   Phosphate + H+ + Uridine <=> Uracil + Ribose 1-phosphate  (cytosol)

20. UMP:pyrophosphate phosphoribosyltransferase, EC 2.4.2.9
   Uracil + PRPP => PPi + UMP  (cytosol)

21. deoxyuridine:orthophosphate 2-deoxy-D-ribosyltransferase, EC 2.4.2.1, 2.4.2.4, 2.4.2.23, 2.4.2.2
   Phosphate + H+ + Deoxyuridine <=> Uracil + deoxyribose-1-phosphate  (cytosol)

22. dGTP:uridine 5'-phosphotransferase, EC 2.7.1.48
   dGTP + Uridine => UMP + dGDP  (cytosol)

23. dUTP:uridine 5'-phosphotransferase, EC 2.7.1.48
   Uridine + dUTP => UMP + dUDP  (cytosol)

24. dGTP:cytidine 5'-phosphotransferase, EC 2.7.1.48
   dGTP + Cytidine => CMP + dGDP  (cytosol)

25. ATP:dTMP phosphotransferase, EC 2.7.4.12, 2.7.4.9
   ATP + dTMP <=> ADP + dTDP  (cytosol)

26. Deoxycytidine aminohydrolase, EC 3.5.4.14, 3.5.4.5
   H2O + H+ + Deoxycytidine => NH3 + Deoxyuridine  (cytosol)

27. ATP:deoxyuridine 5'-phosphotransferase, EC 2.7.1.21
   ATP + Deoxyuridine => ADP + dUMP  (cytosol)

28. 5'-nucleotidase (dUMP), EC 3.1.3.5, 3.1.3.5
   H2O + dUMP => Phosphate + H+ + Deoxyuridine  (cytosol)

29. Ribonucleotide reductase: UTP, EC 1.17.4.2
   UTP + trdrd => H2O + dUTP + trdox  (cytosol)

30. dUTP nucleotidohydrolase, EC 3.6.1.19, 3.6.1.23
   H2O + dUTP => PPi + dUMP  (cytosol)

31. dUTP:cytidine 5'-phosphotransferase, EC 2.7.1.48
   dUTP + Cytidine => CMP + dUDP  (cytosol)

32. TRDR, EC 1.6.4.5, 1.8.1.9
   NADP + trdrd => NADPH + H+ + trdox  (cytosol)

33. 2'-Deoxyuridine 5'-diphosphate:oxidized-thioredoxin, EC 1.17.4.1
   UDP + trdrd => H2O + dUDP + trdox  (cytosol)

34. (S)-Dihydroorotate:oxygen oxidoreductase, EC 1.3.3.1, 1.3.99.11
   O2 + S-Dihydroorotate => H2O2 + Orotate  (cytosol)

35. (S)-Dihydroorotate:(acceptor) oxidoreductase, EC 1.3.1.14, 1.3.99.11, 1.3.3.2
   NADH + H+ + Orotate => NAD + S-Dihydroorotate  (cytosol)

36. Orotidine-5'-phosphate:pyrophosphate phosphoribosyltransferase, EC 2.4.2.10
   PRPP + Orotate => PPi + Orotidylic acid  (cytosol)

Subsystem: Pyrimidine metabolism